Vitamin B6 metabolism in Photobacterium phosphoreum
Subsystem of Photobacterium_phosphoreum_MAG_02_testmultiplegenomes (TheMEMOLab/SalmonMicrobialGenomeAtlas_SMGA), a genome-scale metabolic model of Photobacterium phosphoreum. It holds 12 reactions and 9 genes.
The model file names no subsystems; reactions are grouped by the subsystem or pathway that their identifiers have in BiGG, VMH, KEGG or MetaCyc, so a group may be only a fragment of its pathway.

- H2O + NAD+ + D-Erythrose 4-phosphate => 2 H+ + NADH + 4-Phospho-D-erythronate in the cytosol. D erythrose 4 phosphate NAD plus oxidoreductase (EC 1.2.1.72), encoded by Photobacterium_phosphoreum_MAG_02__testmultiplegenomes.RAST.CDS.1182.
- NAD+ + 4-Phospho-D-erythronate <=> H+ + NADH + 2-Oxo-3-hydroxy-4-phosphobutanoate in the cytosol. 4 phospho D erythronate NAD plus 2 oxidoreductase (EC 1.1.1.290), encoded by Photobacterium_phosphoreum_MAG_02__testmultiplegenomes.RAST.CDS.4265.
- 2-Oxoglutarate + O-Phospho-4-hydroxy-L-threonine <=> L-Glutamate + 2-Oxo-3-hydroxy-4-phosphobutanoate in the cytosol. O Phospho 4 hydroxy L threonine 2 oxoglutarate aminotransferase (EC 2.6.1.52), encoded by Photobacterium_phosphoreum_MAG_02__testmultiplegenomes.RAST.CDS.467.
- ATP + Pyridoxine => H+ + ADP + Pyridoxine 5'-phosphate in the cytosol. ATP pyridoxine 5 phosphotransferase (EC 2.7.1.-, 2.7.1.35), encoded by Photobacterium_phosphoreum_MAG_02__testmultiplegenomes.RAST.CDS.4658.
- O2 + Pyridoxine 5'-phosphate => Hydrogen peroxide + Pyridoxal 5'-phosphate in the cytosol. Pyridoxine 5 phosphate oxygen oxidoreductase (EC 1.4.3.5), encoded by Photobacterium_phosphoreum_MAG_02__testmultiplegenomes.RAST.CDS.4070.
- H2O + Pyridoxal 5'-phosphate => Phosphate + Pyridoxal in the cytosol. pyridoxal 5 phosphate phosphohydrolase (EC 3.1.3.74), encoded by Photobacterium_phosphoreum_MAG_02__testmultiplegenomes.RAST.CDS.677.
- ATP + Pyridoxal => H+ + ADP + Pyridoxal 5'-phosphate in the cytosol. ATP pyridoxal 5 phosphotransferase (EC 2.7.1.35), encoded by Photobacterium_phosphoreum_MAG_02__testmultiplegenomes.RAST.CDS.4658.
- ATP + Pyridoxamine => H+ + ADP + Pyridoxamine 5'-phosphate in the cytosol. ATP pyridoxal 5 phosphotransferase (EC 2.7.1.35), encoded by Photobacterium_phosphoreum_MAG_02__testmultiplegenomes.RAST.CDS.4658.
- H2O + O2 + Pyridoxamine 5'-phosphate => Ammonium + Hydrogen peroxide + Pyridoxal 5'-phosphate in the cytosol. Pyridoxamine 5 phosphate oxygen oxidoreductase deaminating (EC 1.4.3.5), encoded by Photobacterium_phosphoreum_MAG_02__testmultiplegenomes.RAST.CDS.4070.
- H2O + O-Phospho-4-hydroxy-L-threonine => Phosphate + 4-Hydroxy-L-threonine in the cytosol. O Phospho 4 hydroxy L threonine phospho lyase adding water (EC 4.2.3.1), encoded by Photobacterium_phosphoreum_MAG_02__testmultiplegenomes.RAST.CDS.4411.
- NAD+ + O-Phospho-4-hydroxy-L-threonine <=> H+ + NADH + amopbut_L in the cytosol. NAD dependent threonine 4 phosphate dehydrogenase (EC 1.1.1.262), encoded by Photobacterium_phosphoreum_MAG_02__testmultiplegenomes.RAST.CDS.3274.
- 1-deoxy-D-xylulose 5-phosphate + 3a2opp => 2 H2O + H+ + Phosphate + Pyridoxine 5'-phosphate in the cytosol. pyridoxine 5 phosphate synthase (EC 2.6.99.2), encoded by Photobacterium_phosphoreum_MAG_02__testmultiplegenomes.RAST.CDS.1215.